Organism: Mus musculus
Source: Rat Genome Database disease ontology annotations
Evidence codes: ISO sequence orthology

Genes annotated directly (1):
- Frmd4a (FERM domain containing 4A): ISO from OMIM; ISO from ClinVar PMID:25741868

Disease: CORPUS CALLOSUM, AGENESIS OF, WITH FACIAL ANOMALIES AND CEREBELLAR ATAXIA
Identifier: DOID:9006921
Synonyms: agenesis of the corpus callosum with facial anomalies and cerebellar ataxia; BIRK-FLUSSER SYNDROME; CCAFCA; FINE-FLUSSER SYNDROME; FRMD4A-RELATED CONDITION; SEVERE INTELLECTUAL DISABILITY-CORPUS CALLOSUM AGENESIS-FACIAL DYSMORPHISM-CEREBELLAR ATAXIA SYNDROME
Parent terms: is a cerebellar ataxia; is a Agenesis of Corpus Callosum; is a Craniofacial Abnormalities
